A KEGG organism pathway
Organism: Metabacillus hrfriensis (Prokaryotes > Bacteria > Bacilli > Metabacillus)
The steps and any description are KEGG's general ones. This genome's genes are matched to them by orthology.
Only part of this genome's gene assignments is listed here.

Genes
  pfkA (QLQ22_19165): 6-phosphofructokinase [K00850; EC 2.7.1.11]
  pnp (QLQ22_11260): polyribonucleotide nucleotidyltransferase [K00962; EC 2.7.7.8]
  eno (QLQ22_22760): enolase 1/2/3 [K01689; EC 4.2.1.11]
  rho (QLQ22_24065): transcription termination factor Rho [K03628]
  recQ (QLQ22_13890): DNA helicase RecQ [K03654; EC 5.6.2.4]
  QLQ22_16825: ATP-dependent DNA helicase RecQ [K03654; EC 5.6.2.4]
  hfq (QLQ22_11990): host factor-I protein [K03666]
  dnaK (QLQ22_18125): molecular chaperone DnaK [K04043]
  groL (QLQ22_01565): chaperonin GroEL [K04077; EC 5.6.1.7]
  QLQ22_20625: DEAD/DEAH box helicase [K05592; EC 5.6.2.7]
  rnr (QLQ22_22735): ribonuclease R [K12573; EC 3.1.13.1]
  rny (QLQ22_11400): ribonucrease Y [K18682; EC 3.1.-.-]

The pathway described above: RNA degradation - Metabacillus hrfriensis
KEGG pathway mhrf03018
Class: Genetic Information Processing > Folding, sorting and degradation
